UDP-alpha-D-xylose biosynthesis in Mohoua ochrocephala

Class: Nucleotide-sugar biosynthesis. Proteins placed by automatic annotation (unreviewed entries).

Sub-pathway: UDP-alpha-D-xylose from UDP-alpha-D-glucuronate
Step 1 of 1: UDP-glucuronate decarboxylase (EC 4.1.1.35). Genes: Uxs1 (MOHOCH_R09831, A0A7K7XY28)
  UDP-alpha-D-glucuronate + H(+) = UDP-alpha-D-xylose + CO2 [RHEA:23916]
